# Amino acid metabolism > degradation > cysteine

Organism: Oryza sativa ssp. indica
Source: MapMan bin assignment (PLAZA 5.0)

Amino acid metabolism > degradation > cysteine > mercaptopyruvate sulfurtransferase (2):
- OsR498G1222079400.01
- OsR498G0203040500.01

Amino acid metabolism > degradation > cysteine > sulfur dioxygenase (1):
OsR498G0101718200.01

Amino acid metabolism > degradation > cysteine > cysteine desulfhydrase (2):
- OsR498G0100711500.01
- OsR498G0100711000.01

Identifier: 4.2.6
Parent bin: Amino acid metabolism > degradation
Child terms with annotated genes: Amino acid metabolism > degradation > cysteine > mercaptopyruvate sulfurtransferase (2); Amino acid metabolism > degradation > cysteine > sulfur dioxygenase (1); Amino acid metabolism > degradation > cysteine > cysteine desulfhydrase (2)
